Organism: Arabidopsis thaliana
Source: MapMan bin assignment (Mercator4 X4, Ensembl Plants 39)

PRONE-type factor (13):
ROPGEF9, ROPGEF8, ROPGEF10, ROPGEF2, ROPGEF12, ROPGEF14, ROPGEF3, ROPGEF11, ROPGEF6, ROPGEF13, ROPGEF4, ROPGEF7, ROPGEF5

DHR2-type factor (1):
SPK1

DH-type factor (1):
SWAP70

MapMan bin: Multi-process regulation > Rop GTPase regulatory system > RopGEF guanine nucleotide exchange activities
Identifier: 27.4.3
Parent bin: Multi-process regulation > Rop GTPase regulatory system
Child terms with annotated genes: Multi-process regulation > Rop GTPase regulatory system > RopGEF guanine nucleotide exchange activities > PRONE-type exchange factor (13); Multi-process regulation > Rop GTPase regulatory system > RopGEF guanine nucleotide exchange activities > DHR2-type exchange factor (1); Multi-process regulation > Rop GTPase regulatory system > RopGEF guanine nucleotide exchange activities > DH-type exchange factor (SWAP70) (1)
